NAD(+) biosynthesis in Friedmanniella luteola

Class: Cofactor biosynthesis. Proteins placed by automatic annotation (unreviewed entries).

Sub-pathway: iminoaspartate from L-aspartate (oxidase route)
Step 1 of 1: L-aspartate oxidase (EC 1.4.3.16). Genes: SAMN04488543_0391 (A0A1H1LRD5)
  L-aspartate + O2 = iminosuccinate + H2O2 [RHEA:25876]

Sub-pathway: nicotinate D-ribonucleotide from nicotinate
Step 1 of 1: nicotinate phosphoribosyltransferase (EC 6.3.4.21). Genes: SAMN04488543_3247 (A0A1H1YB57)
  5-phospho-alpha-D-ribose 1-diphosphate + nicotinate + ATP + H2O = nicotinate beta-D-ribonucleotide + ADP + phosphate + diphosphate [RHEA:36163]

Sub-pathway: quinolinate from L-kynurenine
Step 2 of 3: kynureninase (EC 3.7.1.3). Genes: SAMN04488543_0804 (A0A1H1N6E9)
  3-hydroxy-L-kynurenine + H2O = 3-hydroxyanthranilate + L-alanine + H(+) [RHEA:25143]
  L-kynurenine + H2O = anthranilate + L-alanine + H(+) [RHEA:16813]

Sub-pathway: quinolinate from iminoaspartate
Step 1 of 1: quinolinate synthase (EC 2.5.1.72). Genes: nadA (SAMN04488543_0949, A0A1H1NX30)
  iminosuccinate + dihydroxyacetone phosphate = quinolinate + phosphate + 2 H2O + H(+) [RHEA:25888]

Sub-pathway: nicotinate D-ribonucleotide from quinolinate
Step 1 of 1: nicotinate-nucleotide diphosphorylase (carboxylating) (EC 2.4.2.19). Genes: SAMN04488543_0392 (A0A1H1LQT1)
  nicotinate beta-D-ribonucleotide + CO2 + diphosphate = quinolinate + 5-phospho-alpha-D-ribose 1-diphosphate + 2 H(+) [RHEA:12733]

Sub-pathway: deamido-NAD(+) from nicotinate D-ribonucleotide
Step 1 of 1: nicotinate-nucleotide adenylyltransferase (EC 2.7.7.18). Genes: nadD (SAMN04488543_3071, A0A1H1XQM7)
  nicotinate beta-D-ribonucleotide + ATP + H(+) = deamido-NAD(+) + diphosphate [RHEA:22860]

Sub-pathway: NAD(+) from deamido-NAD(+) (L-Gln route)
Step 1 of 1: NAD(+) synthase (glutamine-hydrolyzing) (EC 6.3.5.1). Genes: nadE (SAMN04488543_0911, A0A1H1NQ24)
  deamido-NAD(+) + L-glutamine + ATP + H2O = L-glutamate + AMP + diphosphate + NAD(+) + H(+) [RHEA:24384]
